Organism: Ceratophyllum demersum
Source: MapMan bin assignment (PLAZA 5.0)

Genes assigned to this bin (2):
- CDE02G3040
- CDE01G0175

MapMan bin: External stimuli response > virus > virus infection > susceptibility factor (EXA1)
Identifier: 26.11.3.1
Parent bin: External stimuli response > virus > virus infection
